Solute transport > carrier-mediated transport > MFS superfamily > SP family > hexose transporter (SGB/GlcT)
Punica granatum, MapMan bin assignment (PLAZA 5.0)

Identifier: 24.2.2.1.1
Parent bin: Solute transport > carrier-mediated transport > MFS superfamily > SP family

Genes assigned to this bin (3):
- PGR004G2880
- PGR102G1544
- PGR102G2631
